Methane metabolism in unclassified Clostridiales 5 (metagenomic species pangenome msp_0404)
Subsystem of Gut microbiome atlas model msp_0404, a genome-scale metabolic model of unclassified Clostridiales 5 (metagenomic species pangenome msp_0404). It holds 9 reactions.
The model file names no subsystems; reactions are grouped by the subsystem or pathway that their identifiers have in BiGG, VMH, KEGG or MetaCyc, so a group may be only a fragment of its pathway.

reaction | equation | compartment | EC | gene rule | PMID
rxn03644 | D-arabino-6-Phospho-hex-3-ulose <-> D-fructose-6-phosphate | cytosol | 5.-.-.- | - | -
ATP:D-fructose-6-phosphate 1-phosphotransferase | ATP + D-fructose-6-phosphate -> ADP + D-fructose-1,6-bisphosphate | cytosol | 2.7.1.11 | - | -
D-Fructose-1,6-bisphosphate D-glyceraldehyde-3-phosphate-lyase | D-fructose-1,6-bisphosphate <-> Glycerone-phosphate + Glyceraldehyde3-phosphate | cytosol | 4.1.2.13 | - | -
S-(hydroxymethyl)glutathione dehydrogenase | NAD + S-(Hydroxymethyl)glutathione -> NADH + H+ + S-Formylglutathione | cytosol | 1.1.1.284 | - | -
carbon-monoxide,water:ferredoxin oxidoreductase | H2O + CO + Oxidizedferredoxin <-> CO2 + 3 H+ + Reducedferredoxin | cytosol | 1.2.7.4 | - | -
rxn07849 | H2O + Formylmethanofuran <-> Formate + Methanofuran | cytosol | 1.2.99.5 | - | -
Formate:NADP+ oxidoreductase | NADP + Formate -> NADPH + CO2 | cytosol | 1.2.1.43 | - | -
rxn11858 | H2O + Acetyl-CoA + 2-Oxoadipate -> CoA + H+ + (R)-(homo)2citrate | cytosol | 4.1.3.- | - | -
rxn11859 | H2O + Acetyl-CoA + 2-Oxopimelate -> CoA + H+ + (R)-(homo)3citrate | cytosol | 4.1.3.- | - | -